Organism: Rosistilla ulvae. Proteins placed by automatic annotation (unreviewed entries).

Member: phosphate propanoyltransferase (EC 2.3.1.222). Genes: pduL (EC9_36680, A0A517M3K9)
  propanoyl-CoA + phosphate = propanoyl phosphate + CoA [RHEA:28046]

Pathway: 1,2-propanediol degradation (polyol metabolism) in Rosistilla ulvae.
